# Lysine biosynthesis - Imperialibacter roseus
KEGG pathway iro00300
Organism: Imperialibacter roseus (Prokaryotes > Bacteria > Bacteroidota > Imperialibacter)
Derived from the reference map by orthology, which does not show that the pathway is active here.
Only part of this genome's gene assignments is listed here.
Class: Metabolism > Amino acid metabolism

Lysine biosynthesis, succinyl-DAP pathway, aspartate => lysine (module M00016, partly present):
1. L-Aspartate => 4-Phospho-L-aspartate. ATP + L-Aspartate <=> ADP + 4-Phospho-L-aspartate (R00480, EC 2.7.2.4). Catalysed by aspartate kinase: RT717_22680; bifunctional aspartokinase / homoserine dehydrogenase 1: thrA (RT717_22820).
2. 4-Phospho-L-aspartate => L-Aspartate 4-semialdehyde. Reaction R02291.
3. L-Aspartate 4-semialdehyde => (2S,4S)-4-Hydroxy-2,3,4,5-tetrahydrodipicolinate. Reaction R10147.
4. (2S,4S)-4-Hydroxy-2,3,4,5-tetrahydrodipicolinate => 2,3,4,5-Tetrahydrodipicolinate. 2,3,4,5-Tetrahydrodipicolinate + NAD+ + H2O <=> (2S,4S)-4-Hydroxy-2,3,4,5-tetrahydrodipicolinate + NADH + H+ (R04198, EC 1.17.1.8). Catalysed by 4-hydroxy-tetrahydrodipicolinate reductase: dapB (RT717_01885). Alternatively: 2,3,4,5-Tetrahydrodipicolinate + NADP+ + H2O <=> (2S,4S)-4-Hydroxy-2,3,4,5-tetrahydrodipicolinate + NADPH + H+ (R04199, EC 1.17.1.8). Catalysed by 4-hydroxy-tetrahydrodipicolinate reductase: dapB.
5. 2,3,4,5-Tetrahydrodipicolinate => N-Succinyl-2-L-amino-6-oxoheptanedioate. Reaction R04365.
6. N-Succinyl-2-L-amino-6-oxoheptanedioate <=> N-Succinyl-LL-2,6-diaminoheptanedioate. N-Succinyl-LL-2,6-diaminoheptanedioate + 2-Oxoglutarate <=> N-Succinyl-2-L-amino-6-oxoheptanedioate + L-Glutamate (R04475, EC 2.6.1.17). Catalysed by acetylornithine/N-succinyldiaminopimelate aminotransferase: RT717_01930.
7. N-Succinyl-LL-2,6-diaminoheptanedioate => LL-2,6-Diaminoheptanedioate. Reaction R02734.
8. LL-2,6-Diaminoheptanedioate <=> meso-2,6-Diaminoheptanedioate (R02735, EC 5.1.1.7). Catalysed by diaminopimelate epimerase: dapF (RT717_27105).
9. meso-2,6-Diaminoheptanedioate => L-Lysine. meso-2,6-Diaminoheptanedioate <=> L-Lysine + CO2 (R00451, EC 4.1.1.20). Catalysed by diaminopimelate decarboxylase: lysA (RT717_09740).

Further reactions:
UDP-N-acetylmuramoyl-L-alanyl-gamma-D-glutamyl-meso-2,6-diaminopimelate => UDP-N-acetylmuramoyl-L-alanyl-D-glutamyl-6-carboxy-L-lysyl-D-alanyl-D-alanine. ATP + UDP-N-acetylmuramoyl-L-alanyl-gamma-D-glutamyl-meso-2,6-diaminopimelate + D-Alanyl-D-alanine <=> ADP + Orthophosphate + UDP-N-acetylmuramoyl-L-alanyl-D-glutamyl-6-carboxy-L-lysyl-D-alanyl-D-alanine (R04617, EC 6.3.2.10). Catalysed by UDP-N-acetylmuramoyl-tripeptide--D-alanyl-D-alanine ligase: murF (RT717_27805).
L-Homoserine <=> L-Aspartate 4-semialdehyde. L-Homoserine + NAD+ <=> L-Aspartate 4-semialdehyde + NADH + H+ (R01773, EC 1.1.1.3). Catalysed by bifunctional aspartokinase / homoserine dehydrogenase 1: thrA.
L-Homoserine <=> L-Aspartate 4-semialdehyde. L-Homoserine + NADP+ <=> L-Aspartate 4-semialdehyde + NADPH + H+ (R01775, EC 1.1.1.3). Catalysed by bifunctional aspartokinase / homoserine dehydrogenase 1: thrA.
